Pentose phosphate pathway in Streptomyces aidingensis

Class: Carbohydrate degradation. Proteins placed by automatic annotation (unreviewed entries).

Sub-pathway: D-glyceraldehyde 3-phosphate and beta-D-fructose 6-phosphate from D-ribose 5-phosphate and D-xylulose 5-phosphate (non-oxidative stage)
Step 2 of 3: transaldolase (EC 2.2.1.2). Genes: tal (SAMN05421773_106134, A0A1I1M879)
  D-sedoheptulose 7-phosphate + D-glyceraldehyde 3-phosphate = D-erythrose 4-phosphate + beta-D-fructose 6-phosphate [RHEA:17053]

Sub-pathway: D-ribulose 5-phosphate from D-glucose 6-phosphate (oxidative stage)
Step 1 of 3: glucose-6-phosphate dehydrogenase (NADP(+)) (EC 1.1.1.49); glucose-6-phosphate dehydrogenase [NAD(P)(+)] (EC 1.1.1.363). Genes: zwf (SAMN05421773_106135, A0A1I1MI93), zwf (SAMN05421773_12514, A0A1I1ULG5)
  D-glucose 6-phosphate + NADP(+) = 6-phospho-D-glucono-1,5-lactone + NADPH + H(+) [RHEA:15841]
Step 2 of 3: 6-phosphogluconolactonase (EC 3.1.1.31). Genes: pgl (SAMN05421773_106137, A0A1I1M7Y4)
  6-phospho-D-glucono-1,5-lactone + H2O = 6-phospho-D-gluconate + H(+) [RHEA:12556]
Step 3 of 3: phosphogluconate dehydrogenase (NADP(+)-dependent, decarboxylating) (EC 1.1.1.44). Genes: SAMN05421773_108227 (A0A1I1NXJ8)
  6-phospho-D-gluconate + NADP(+) = D-ribulose 5-phosphate + CO2 + NADPH [RHEA:10116]
